Pentose phosphate pathway in Hungatella hathewayi DSM 13479

Genome GCF_025149285.1 (Clostridia); 8 of 8 orthologous groups present.

- Zwf, Glucose-6-phosphate dehydrogenase (COG0364; EC 1.1.1.49): NQ487_RS29010 (WP_006773625.1, 465 aa)
- Pgl, 6-phosphogluconolactonase (COG0363; EC 3.1.1.31): NQ487_RS01805 (WP_039891575.1, 246 aa), NQ487_RS15415 (WP_039892697.1, 273 aa), NQ487_RS22285 (WP_006774270.1, 273 aa), NQ487_RS28090 (WP_006771021.1, 246 aa)
- Gnd, 6-phosphogluconate dehydrogenase (COG0362; EC 1.1.1.44): NQ487_RS29005 (WP_006773624.1, 483 aa)
- Rpe, Ribulose-5-phosphate 3-epimerase (COG0036; EC 5.1.3.1): NQ487_RS07265 (WP_006774243.1, 232 aa), NQ487_RS08295 (WP_006773252.1, 210 aa), NQ487_RS13245 (WP_006776484.1, 239 aa), NQ487_RS15440 (WP_039892701.1, 219 aa)
- RpiA, Ribose 5-phosphate isomerase A (COG0120; EC 5.3.1.6): NQ487_RS29015 (WP_022030558.1, 231 aa)
- RpiB, Ribose 5-phosphate isomerase B (COG0698; EC 5.3.1.6): NQ487_RS07275 (WP_006774245.1, 145 aa), NQ487_RS10435 (WP_006773077.1, 151 aa), NQ487_RS28210 (WP_006770992.1, 151 aa), NQ487_RS31505 (WP_006773727.1, 216 aa)
- TktA, Transketolase (COG0021; EC 2.2.1.1): NQ487_RS00505 (WP_006771826.1, 659 aa)
- TalB, Transaldolase (COG0176; EC 2.2.1.2): NQ487_RS11065 (WP_006774359.1, 217 aa)
